Oxidative phosphorylation in Babesia bovis

Class: Energy metabolism. Proteins placed by automatic annotation (unreviewed entries).

Member: cytochrome-c oxidase (EC 7.1.1.9). Genes: cox1 (BBOV_VI000010, A7XE89), coxI (I6ZTM3)
  4 Fe(II)-[cytochrome c] + O2 + 8 H(+)(in) = 4 Fe(III)-[cytochrome c] + 2 H2O + 4 H(+)(out) [RHEA:11436]
